Phenylacetate degradation in Trichlorobacter lovleyi SZ

Class: Aromatic compound metabolism. Proteins placed by automatic annotation (unreviewed entries).

Member: phenylacetate--CoA ligase (EC 6.2.1.30). Genes: Glov_1858 (B3E1S4), Glov_1910 (B3E1X6)
  2-phenylacetate + ATP + CoA = phenylacetyl-CoA + AMP + diphosphate [RHEA:20956]
